Quinolate metabolism in Uria aalge

Class: Secondary metabolite metabolism. Proteins placed by automatic annotation (unreviewed entries).

Member: aminocarboxymuconate-semialdehyde decarboxylase (EC 4.1.1.45). Genes: Acmsd (URIAAL_R11052, A0A7L3U1V7)
  (2Z,4Z)-2-amino-3-carboxymuconate 6-semialdehyde + H(+) = 2-aminomuconate 6-semialdehyde + CO2 [RHEA:16557]
